Organism: Leucobacter luti. Proteins placed by automatic annotation (unreviewed entries).

Member: glycine hydroxymethyltransferase (EC 2.1.2.1). Genes: glyA (EV139_0707, A0A4Q7U124), glyA (EV139_0369, A0A4Q7U5E1), glyA (EDF62_2261, A0A4R6RX39), glyA (EDF62_2469, A0A4R6RXA9)
  (6R)-5,10-methylene-5,6,7,8-tetrahydrofolate + glycine + H2O = (6S)-5,6,7,8-tetrahydrofolate + L-serine [RHEA:15481]
Member: methylenetetrahydrofolate reductase (NADH) (EC 1.5.1.54); methylenetetrahydrofolate reductase [NAD(P)H] (EC 1.5.1.20). Genes: EV139_1871 (A0A4Q7TU37), EDF62_0973 (A0A4R6S5E1)
  (6S)-5-methyl-5,6,7,8-tetrahydrofolate + NAD(+) = (6R)-5,10-methylene-5,6,7,8-tetrahydrofolate + NADH + H(+) [RHEA:19821]
Member: methylenetetrahydrofolate dehydrogenase (NADP(+)) (EC 1.5.1.5); methenyltetrahydrofolate cyclohydrolase (EC 3.5.4.9). Genes: folD (EV139_0706, A0A4Q7TZK4), folD (EDF62_2470, A0A4R6RWG2)
  (6R)-5,10-methylene-5,6,7,8-tetrahydrofolate + NADP(+) = (6R)-5,10-methenyltetrahydrofolate + NADPH [RHEA:22812]
  (6R)-5,10-methenyltetrahydrofolate + H2O = (6R)-10-formyltetrahydrofolate + H(+) [RHEA:23700]

Pathway: tetrahydrofolate interconversion (one-carbon metabolism) in Leucobacter luti.
